MapMan bin: Secondary metabolism > terpenoids > isoprenyl diphosphate biosynthesis > geranyl diphosphate synthase complex > regulatory subunit SSU/IDS12
Species: Arabidopsis thaliana
Database: MapMan bin assignment (PLAZA 5.0)
Identifier: 9.1.3.1.2
Parent bin: Secondary metabolism > terpenoids > isoprenyl diphosphate biosynthesis > geranyl diphosphate synthase complex

Genes assigned to this bin (1):
- GGR (geranylgeranyl reductase)
